Pathway: Phenazine biosynthesis - Streptomyces pristinaespiralis
KEGG pathway spri00405
Organism: Streptomyces pristinaespiralis (Prokaryotes > Bacteria > Actinomycetota > Streptomyces)
Genes are placed on KEGG's reference pathway by orthology. The organism may not use every step.
Class: Metabolism > Biosynthesis of other secondary metabolites

Reactions
- Chorismate => 2-Amino-2-deoxyisochorismate. 2-Amino-2-deoxyisochorismate + L-Glutamate <=> Chorismate + L-Glutamine (R08956, EC 2.6.1.86). Catalysed by 2-amino-4-deoxychorismate synthase: SPRI_5382.
- Chorismate => Anthranilate. Chorismate + L-Glutamine <=> Anthranilate + Pyruvate + L-Glutamate (R00986, EC 4.1.3.27). Catalysed by anthranilate synthase component I: SPRI_5465.
